Organism: Pseudemcibacter aquimaris Y4, genome GCF_028869115.1 (Alphaproteobacteria); 4 of 7 orthologous groups of one pathway present.

- Dcd, dCTP deaminase (COG0717; EC 3.5.4.13): KW060_RS12165 (WP_249035658.1, 184 aa)
- Dut, dUTP pyrophosphatase (dUTPase) (COG0756; EC 3.6.1.23): KW060_RS15795 (WP_249036413.1, 151 aa)
- ThyA, Thymidylate synthase (COG0207; EC 2.1.1.45): KW060_RS13045 (WP_249035828.1, 264 aa)
- Tmk, Thymidylate kinase (COG0125; EC 2.7.4.9): KW060_RS05960 (WP_249035455.1, 215 aa)
Not found in this genome: NrdD (COG1328), Dut2 (COG4508), ThyX (COG1351)

Pathway or system: Thymidylate biosynthesis.
